Ribosome - Daphnia magna (water flea)
KEGG pathway dmk03010
Organism: Daphnia magna (water flea) (Eukaryotes > Animals > other Arthropods > Crustaceans)
Projected from a reference pathway through KEGG orthologs, so not all of it need apply to this organism.
Class: Genetic Information Processing > Translation

## Genes
* 123469326: large subunit ribosomal RNA [K01982]
* 116924093: 5S ribosomal RNA [K01981]
* 123466587: 5S ribosomal RNA [K01981]
* 123466588: 5S ribosomal RNA [K01981]
* 123466589: 5S ribosomal RNA [K01981]
* 123466590: 5S ribosomal RNA [K01981]
* 123466591: 5S ribosomal RNA [K01981]
* 123466592: 5S ribosomal RNA [K01981]
* 123466593: 5S ribosomal RNA [K01981]
* 123466594: 5S ribosomal RNA [K01981]
* 123466595: 5S ribosomal RNA [K01981]
* 123466596: 5S ribosomal RNA [K01981]
* 123466597: 5S ribosomal RNA [K01981]
* 123466598: 5S ribosomal RNA [K01981]
* 123466599: 5S ribosomal RNA [K01981]
* 123466600: 5S ribosomal RNA [K01981]
* 123466601: 5S ribosomal RNA [K01981]
* 123466602: 5S ribosomal RNA [K01981]
* 123466603: 5S ribosomal RNA [K01981]
* 123466604: 5S ribosomal RNA [K01981]
* 123466605: 5S ribosomal RNA [K01981]
* 123466606: 5S ribosomal RNA [K01981]
* 123466607: 5S ribosomal RNA [K01981]
* 123466608: 5S ribosomal RNA [K01981]
* 123466609: 5S ribosomal RNA [K01981]
* 123466610: 5S ribosomal RNA [K01981]
* 123466611: 5S ribosomal RNA [K01981]
* 123466612: 5S ribosomal RNA [K01981]
* 123466613: 5S ribosomal RNA [K01981]
* 123466614: 5S ribosomal RNA [K01981]
* 123466615: 5S ribosomal RNA [K01981]
* 123466616: 5S ribosomal RNA [K01981]
* 123466617: 5S ribosomal RNA [K01981]
* 123466620: 5S ribosomal RNA [K01981]
* 123466631: 5S ribosomal RNA [K01981]
* 123467206: 5S ribosomal RNA [K01981]
* 123467209: 5S ribosomal RNA [K01981]
* 123467210: 5S ribosomal RNA [K01981]
* 123467211: 5S ribosomal RNA [K01981]
* 123467212: 5S ribosomal RNA [K01981]
* 123467213: 5S ribosomal RNA [K01981]
* 123467214: 5S ribosomal RNA [K01981]
* 123467215: 5S ribosomal RNA [K01981]
* 123467216: 5S ribosomal RNA [K01981]
* 123467217: 5S ribosomal RNA [K01981]
* 123467218: 5S ribosomal RNA [K01981]
* 123467219: 5S ribosomal RNA [K01981]
* 123467220: 5S ribosomal RNA [K01981]
* 123467221: 5S ribosomal RNA [K01981]
* 123467223: 5S ribosomal RNA [K01981]
* 123467224: 5S ribosomal RNA [K01981]
* 123467225: 5S ribosomal RNA [K01981]
* 123467226: 5S ribosomal RNA [K01981]
* 123467227: 5S ribosomal RNA [K01981]
* 123467228: 5S ribosomal RNA [K01981]
* 123467229: 5S ribosomal RNA [K01981]
* 123467230: 5S ribosomal RNA [K01981]
* 123467231: 5S ribosomal RNA [K01981]
* 123467232: 5S ribosomal RNA [K01981]
* 123467233: 5S ribosomal RNA [K01981]
* 123467234: 5S ribosomal RNA [K01981]
* 123467235: 5S ribosomal RNA [K01981]
* 123467236: 5S ribosomal RNA [K01981]
* 123467237: 5S ribosomal RNA [K01981]
* 123467238: 5S ribosomal RNA [K01981]
* 123467239: 5S ribosomal RNA [K01981]
* 123467240: 5S ribosomal RNA [K01981]
* 123467241: 5S ribosomal RNA [K01981]
* 123467242: 5S ribosomal RNA [K01981]
* 123467243: 5S ribosomal RNA [K01981]
* 123467244: 5S ribosomal RNA [K01981]
* 123467245: 5S ribosomal RNA [K01981]
* 123467246: 5S ribosomal RNA [K01981]
* 123467247: 5S ribosomal RNA [K01981]
* 123467248: 5S ribosomal RNA [K01981]
* 123467249: 5S ribosomal RNA [K01981]
* 123467250: 5S ribosomal RNA [K01981]
* 123467251: 5S ribosomal RNA [K01981]
* 123467254: 5S ribosomal RNA [K01981]
* 123467900: 5S ribosomal RNA [K01981]
* 123467906: 5S ribosomal RNA [K01981]
* 123467917: 5S ribosomal RNA [K01981]
* 123467928: 5S ribosomal RNA [K01981]
* 123467935: 5S ribosomal RNA [K01981]
* 123467936: 5S ribosomal RNA [K01981]
* 123467937: 5S ribosomal RNA [K01981]
* 123467938: 5S ribosomal RNA [K01981]
* 123467939: 5S ribosomal RNA [K01981]
* 123467940: 5S ribosomal RNA [K01981]
* 123467941: 5S ribosomal RNA [K01981]
* 123467942: 5S ribosomal RNA [K01981]
* 123467943: 5S ribosomal RNA [K01981]
* 123467944: 5S ribosomal RNA [K01981]
* 123467945: 5S ribosomal RNA [K01981]
* 123467946: 5S ribosomal RNA [K01981]
* 123467947: 5S ribosomal RNA [K01981]
* 123467948: 5S ribosomal RNA [K01981]
* 123467949: 5S ribosomal RNA [K01981]
* 123467950: 5S ribosomal RNA [K01981]
* 123467951: 5S ribosomal RNA [K01981]
* 123467952: 5S ribosomal RNA [K01981]
* 123467953: 5S ribosomal RNA [K01981]
* 123467954: 5S ribosomal RNA [K01981]
* 123467955: 5S ribosomal RNA [K01981]
* 123467956: 5S ribosomal RNA [K01981]
* 123467957: 5S ribosomal RNA [K01981]
* 123467958: 5S ribosomal RNA [K01981]
* 123467959: 5S ribosomal RNA [K01981]
* 123467960: 5S ribosomal RNA [K01981]
* 123467961: 5S ribosomal RNA [K01981]
* 123467962: 5S ribosomal RNA [K01981]
* 123467963: 5S ribosomal RNA [K01981]
* 123467964: 5S ribosomal RNA [K01981]
* 123467965: 5S ribosomal RNA [K01981]
* 123467966: 5S ribosomal RNA [K01981]
* 123467967: 5S ribosomal RNA [K01981]
* 123467968: 5S ribosomal RNA [K01981]
* 123467969: 5S ribosomal RNA [K01981]
* 123467970: 5S ribosomal RNA [K01981]
* 123467971: 5S ribosomal RNA [K01981]
* 123467972: 5S ribosomal RNA [K01981]
* 123467973: 5S ribosomal RNA [K01981]
* 123467974: 5S ribosomal RNA [K01981]
* 123467975: 5S ribosomal RNA [K01981]
* 123467976: 5S ribosomal RNA [K01981]
* 123467977: 5S ribosomal RNA [K01981]
* 123468202: 5S ribosomal RNA [K01981]
* 123468203: 5S ribosomal RNA [K01981]
* 123468204: 5S ribosomal RNA [K01981]
* 123468205: 5S ribosomal RNA [K01981]
* 123468206: 5S ribosomal RNA [K01981]
* 123468207: 5S ribosomal RNA [K01981]
* 123468208: 5S ribosomal RNA [K01981]
* 123468209: 5S ribosomal RNA [K01981]
* 123468210: 5S ribosomal RNA [K01981]
* 123468211: 5S ribosomal RNA [K01981]
* 123468212: 5S ribosomal RNA [K01981]
* 123468213: 5S ribosomal RNA [K01981]
* 123468214: 5S ribosomal RNA [K01981]
* 123468215: 5S ribosomal RNA [K01981]
* 123468216: 5S ribosomal RNA [K01981]
* 123468219: 5S ribosomal RNA [K01981]
* 123468230: 5S ribosomal RNA [K01981]
* 123468237: 5S ribosomal RNA [K01981]
* 123468238: 5S ribosomal RNA [K01981]
* 123468239: 5S ribosomal RNA [K01981]
* 123468240: 5S ribosomal RNA [K01981]
* 123468241: 5S ribosomal RNA [K01981]
* 123468242: 5S ribosomal RNA [K01981]
* 123468243: 5S ribosomal RNA [K01981]
* 123468244: 5S ribosomal RNA [K01981]
* 123468245: 5S ribosomal RNA [K01981]
* 123468246: 5S ribosomal RNA [K01981]
* 123468247: 5S ribosomal RNA [K01981]
* 123468248: 5S ribosomal RNA [K01981]
* 123468249: 5S ribosomal RNA [K01981]
* 123468250: 5S ribosomal RNA [K01981]
* 123468251: 5S ribosomal RNA [K01981]
* 123468252: 5S ribosomal RNA [K01981]
* 123468253: 5S ribosomal RNA [K01981]
* 123468254: 5S ribosomal RNA [K01981]
* 123468255: 5S ribosomal RNA [K01981]
* 123468256: 5S ribosomal RNA [K01981]
* 123468257: 5S ribosomal RNA [K01981]
* 123468258: 5S ribosomal RNA [K01981]
* 123468259: 5S ribosomal RNA [K01981]
* 123468260: 5S ribosomal RNA [K01981]
* 123468261: 5S ribosomal RNA [K01981]
* 123468262: 5S ribosomal RNA [K01981]
* 123468263: 5S ribosomal RNA [K01981]
* 123468264: 5S ribosomal RNA [K01981]
* 123468265: 5S ribosomal RNA [K01981]
* 123468266: 5S ribosomal RNA [K01981]
* 123468267: 5S ribosomal RNA [K01981]
* 123468268: 5S ribosomal RNA [K01981]
* 123468269: 5S ribosomal RNA [K01981]
* 123468270: 5S ribosomal RNA [K01981]
* 123468271: 5S ribosomal RNA [K01981]
* 123468272: 5S ribosomal RNA [K01981]
* 123468273: 5S ribosomal RNA [K01981]
* 123468274: 5S ribosomal RNA [K01981]
* 123468275: 5S ribosomal RNA [K01981]
* 123468276: 5S ribosomal RNA [K01981]
* 123468277: 5S ribosomal RNA [K01981]
* 123468278: 5S ribosomal RNA [K01981]
* 123468279: 5S ribosomal RNA [K01981]
* 123468280: 5S ribosomal RNA [K01981]
* 123468281: 5S ribosomal RNA [K01981]
* 123468282: 5S ribosomal RNA [K01981]
* 123468283: 5S ribosomal RNA [K01981]
* 123468289: 5S ribosomal RNA [K01981]
* 123468296: 5S ribosomal RNA [K01981]
* 123468297: 5S ribosomal RNA [K01981]
* 123468298: 5S ribosomal RNA [K01981]
* 123468299: 5S ribosomal RNA [K01981]
* 123468300: 5S ribosomal RNA [K01981]
* 123468301: 5S ribosomal RNA [K01981]
* 123468302: 5S ribosomal RNA [K01981]
* 123468303: 5S ribosomal RNA [K01981]
* 123468304: 5S ribosomal RNA [K01981]
* 123468305: 5S ribosomal RNA [K01981]
* 123468306: 5S ribosomal RNA [K01981]
* 123468307: 5S ribosomal RNA [K01981]
* 123468308: 5S ribosomal RNA [K01981]
* 123468309: 5S ribosomal RNA [K01981]
* 123468310: 5S ribosomal RNA [K01981]
* 123468311: 5S ribosomal RNA [K01981]
* 123468312: 5S ribosomal RNA [K01981]
* 123468313: 5S ribosomal RNA [K01981]
* 123468314: 5S ribosomal RNA [K01981]
* 123468315: 5S ribosomal RNA [K01981]
* 123468316: 5S ribosomal RNA [K01981]
* 123468317: 5S ribosomal RNA [K01981]
* 123468318: 5S ribosomal RNA [K01981]
* 123468319: 5S ribosomal RNA [K01981]
* 123468320: 5S ribosomal RNA [K01981]
* 123468321: 5S ribosomal RNA [K01981]
* 123468322: 5S ribosomal RNA [K01981]
* 123468323: 5S ribosomal RNA [K01981]
* 123468324: 5S ribosomal RNA [K01981]
* 123468325: 5S ribosomal RNA [K01981]
* 123468326: 5S ribosomal RNA [K01981]
* 123468327: 5S ribosomal RNA [K01981]
* 123468328: 5S ribosomal RNA [K01981]
* 123468329: 5S ribosomal RNA [K01981]
* 123468338: 5S ribosomal RNA [K01981]
* 123468345: 5S ribosomal RNA [K01981]
* 123468347: 5S ribosomal RNA [K01981]
* 123468348: 5S ribosomal RNA [K01981]
* 123468349: 5S ribosomal RNA [K01981]
* 123468350: 5S ribosomal RNA [K01981]
* 123468351: 5S ribosomal RNA [K01981]
* 123468352: 5S ribosomal RNA [K01981]
* 123468353: 5S ribosomal RNA [K01981]
* 123468354: 5S ribosomal RNA [K01981]
* 123468355: 5S ribosomal RNA [K01981]
* 123468356: 5S ribosomal RNA [K01981]
* 123468357: 5S ribosomal RNA [K01981]
* 123468358: 5S ribosomal RNA [K01981]
* 123468359: 5S ribosomal RNA [K01981]
* 123468360: 5S ribosomal RNA [K01981]
* 123468361: 5S ribosomal RNA [K01981]
* 123468362: 5S ribosomal RNA [K01981]
* 123468363: 5S ribosomal RNA [K01981]
* 123468364: 5S ribosomal RNA [K01981]
* 123468365: 5S ribosomal RNA [K01981]
* 123468366: 5S ribosomal RNA [K01981]
* 123468367: 5S ribosomal RNA [K01981]
* 123468368: 5S ribosomal RNA [K01981]
* 123468369: 5S ribosomal RNA [K01981]
* 123468370: 5S ribosomal RNA [K01981]
* 123468371: 5S ribosomal RNA [K01981]
* 123468372: 5S ribosomal RNA [K01981]
* 123468373: 5S ribosomal RNA [K01981]
* 123468374: 5S ribosomal RNA [K01981]
* 123468375: 5S ribosomal RNA [K01981]
* 123468376: 5S ribosomal RNA [K01981]
* 123468377: 5S ribosomal RNA [K01981]
* 123468378: 5S ribosomal RNA [K01981]
* 123468379: 5S ribosomal RNA [K01981]
* 123468380: 5S ribosomal RNA [K01981]
* 123468381: 5S ribosomal RNA [K01981]
* 123468382: 5S ribosomal RNA [K01981]
* 123468383: 5S ribosomal RNA [K01981]
* 123468384: 5S ribosomal RNA [K01981]
* 123468385: 5S ribosomal RNA [K01981]
* 123468386: 5S ribosomal RNA [K01981]
* 123468387: 5S ribosomal RNA [K01981]
* 123468388: 5S ribosomal RNA [K01981]
* 123468389: 5S ribosomal RNA [K01981]
* 123468390: 5S ribosomal RNA [K01981]
* 123468528: 5S ribosomal RNA [K01981]
* 123468529: 5S ribosomal RNA [K01981]
* 123468530: 5S ribosomal RNA [K01981]
* 123468534: 5S ribosomal RNA [K01981]
* 123468545: 5S ribosomal RNA [K01981]
* 123468546: 5S ribosomal RNA [K01981]
* 123468547: 5S ribosomal RNA [K01981]
* 123468548: 5S ribosomal RNA [K01981]
* 123468549: 5S ribosomal RNA [K01981]
* 123468550: 5S ribosomal RNA [K01981]
* 123468551: 5S ribosomal RNA [K01981]
* 123468552: 5S ribosomal RNA [K01981]
* 123468553: 5S ribosomal RNA [K01981]
* 123468554: 5S ribosomal RNA [K01981]
* 123468555: 5S ribosomal RNA [K01981]
* 123468556: 5S ribosomal RNA [K01981]
* 123468557: 5S ribosomal RNA [K01981]
* 123468558: 5S ribosomal RNA [K01981]
* 123468559: 5S ribosomal RNA [K01981]
* 123468560: 5S ribosomal RNA [K01981]
* 123468561: 5S ribosomal RNA [K01981]
* 123468562: 5S ribosomal RNA [K01981]
* 123468563: 5S ribosomal RNA [K01981]
* 123468564: 5S ribosomal RNA [K01981]
* 123468565: 5S ribosomal RNA [K01981]
* 123468566: 5S ribosomal RNA [K01981]
* 123468567: 5S ribosomal RNA [K01981]
* 123468568: 5S ribosomal RNA [K01981]
* 123468569: 5S ribosomal RNA [K01981]
* 123468570: 5S ribosomal RNA [K01981]
* 123468571: 5S ribosomal RNA [K01981]
* 123468572: 5S ribosomal RNA [K01981]
* 123468573: 5S ribosomal RNA [K01981]
* 123468574: 5S ribosomal RNA [K01981]
* 123468575: 5S ribosomal RNA [K01981]
* 123468576: 5S ribosomal RNA [K01981]
* 123468577: 5S ribosomal RNA [K01981]
* 123468578: 5S ribosomal RNA [K01981]
* 123468579: 5S ribosomal RNA [K01981]
* 123468580: 5S ribosomal RNA [K01981]
* 123468581: 5S ribosomal RNA [K01981]
* 123468582: 5S ribosomal RNA [K01981]
* 123468583: 5S ribosomal RNA [K01981]
* 123468584: 5S ribosomal RNA [K01981]
* 123468585: 5S ribosomal RNA [K01981]
* 123468586: 5S ribosomal RNA [K01981]
* 123468587: 5S ribosomal RNA [K01981]
* 123468588: 5S ribosomal RNA [K01981]
* 123468589: 5S ribosomal RNA [K01981]
* 123468590: 5S ribosomal RNA [K01981]
* 123468591: 5S ribosomal RNA [K01981]
* 123468592: 5S ribosomal RNA [K01981]
* 123468776: 5S ribosomal RNA [K01981]
* 123468782: 5S ribosomal RNA [K01981]
* 123468788: 5S ribosomal RNA [K01981]
* 123468789: 5S ribosomal RNA [K01981]
* 123468790: 5S ribosomal RNA [K01981]
* 123468791: 5S ribosomal RNA [K01981]
* 123468792: 5S ribosomal RNA [K01981]
* 123468793: 5S ribosomal RNA [K01981]
* 123468794: 5S ribosomal RNA [K01981]
* 123468795: 5S ribosomal RNA [K01981]
* 123468796: 5S ribosomal RNA [K01981]
* 123468797: 5S ribosomal RNA [K01981]
* 123468798: 5S ribosomal RNA [K01981]
* 123468799: 5S ribosomal RNA [K01981]
* 123468800: 5S ribosomal RNA [K01981]
* 123468801: 5S ribosomal RNA [K01981]
* 123468802: 5S ribosomal RNA [K01981]
* 123468803: 5S ribosomal RNA [K01981]
* 123468804: 5S ribosomal RNA [K01981]
* 123468805: 5S ribosomal RNA [K01981]
* 123468806: 5S ribosomal RNA [K01981]
* 123468807: 5S ribosomal RNA [K01981]
* 123468808: 5S ribosomal RNA [K01981]
* 123468809: 5S ribosomal RNA [K01981]
* 123468810: 5S ribosomal RNA [K01981]
* 123468811: 5S ribosomal RNA [K01981]
* 123468812: 5S ribosomal RNA [K01981]
* 123468813: 5S ribosomal RNA [K01981]
* 123468814: 5S ribosomal RNA [K01981]
* 123468815: 5S ribosomal RNA [K01981]
* 123468816: 5S ribosomal RNA [K01981]
* 123468817: 5S ribosomal RNA [K01981]
* 123468818: 5S ribosomal RNA [K01981]
* 123468819: 5S ribosomal RNA [K01981]
* 123468820: 5S ribosomal RNA [K01981]
* 123468821: 5S ribosomal RNA [K01981]
* 123468822: 5S ribosomal RNA [K01981]
* 123468823: 5S ribosomal RNA [K01981]
* 123468824: 5S ribosomal RNA [K01981]
* 123468825: 5S ribosomal RNA [K01981]
* 123468826: 5S ribosomal RNA [K01981]
* 123468827: 5S ribosomal RNA [K01981]
* 123468828: 5S ribosomal RNA [K01981]
* 123468829: 5S ribosomal RNA [K01981]
* 123468830: 5S ribosomal RNA [K01981]
* 123468831: 5S ribosomal RNA [K01981]
* 123468926: 5S ribosomal RNA [K01981]
* 123468937: 5S ribosomal RNA [K01981]
* 123468948: 5S ribosomal RNA [K01981]
* 123468959: 5S ribosomal RNA [K01981]
* 123468993: 5S ribosomal RNA [K01981]
* 123468999: 5S ribosomal RNA [K01981]
* 123469010: 5S ribosomal RNA [K01981]
* 123469017: 5S ribosomal RNA [K01981]
* 123469018: 5S ribosomal RNA [K01981]
* 123469019: 5S ribosomal RNA [K01981]
* 123469020: 5S ribosomal RNA [K01981]
* 123469021: 5S ribosomal RNA [K01981]
* 123469022: 5S ribosomal RNA [K01981]
* 123469023: 5S ribosomal RNA [K01981]
* 123469024: 5S ribosomal RNA [K01981]
* 123469025: 5S ribosomal RNA [K01981]
* 123469026: 5S ribosomal RNA [K01981]
* 123469027: 5S ribosomal RNA [K01981]
* 123469028: 5S ribosomal RNA [K01981]
* 123469029: 5S ribosomal RNA [K01981]
* 123469030: 5S ribosomal RNA [K01981]
* 123469031: 5S ribosomal RNA [K01981]
* 123469032: 5S ribosomal RNA [K01981]
* 123469033: 5S ribosomal RNA [K01981]
* 123469034: 5S ribosomal RNA [K01981]
* 123469035: 5S ribosomal RNA [K01981]
* 123469036: 5S ribosomal RNA [K01981]
* 123469037: 5S ribosomal RNA [K01981]
* 123469038: 5S ribosomal RNA [K01981]
* 123469039: 5S ribosomal RNA [K01981]
* 123469040: 5S ribosomal RNA [K01981]
* 123469041: 5S ribosomal RNA [K01981]
* 123469042: 5S ribosomal RNA [K01981]
* 123469043: 5S ribosomal RNA [K01981]
* 123469044: 5S ribosomal RNA [K01981]
* 123469045: 5S ribosomal RNA [K01981]
* 123469046: 5S ribosomal RNA [K01981]
* 123469047: 5S ribosomal RNA [K01981]
* 123469048: 5S ribosomal RNA [K01981]
* 123469049: 5S ribosomal RNA [K01981]
* 123469050: 5S ribosomal RNA [K01981]
* 123469051: 5S ribosomal RNA [K01981]
* 123469052: 5S ribosomal RNA [K01981]
* 123469053: 5S ribosomal RNA [K01981]
* 123469058: 5S ribosomal RNA [K01981]
* 123469112: 5S ribosomal RNA [K01981]
* 123469113: 5S ribosomal RNA [K01981]
* 123469114: 5S ribosomal RNA [K01981]
* 123469115: 5S ribosomal RNA [K01981]
* 123469116: 5S ribosomal RNA [K01981]
* 123469117: 5S ribosomal RNA [K01981]
* 123469118: 5S ribosomal RNA [K01981]
* 123469119: 5S ribosomal RNA [K01981]
* 123469120: 5S ribosomal RNA [K01981]
* 123469121: 5S ribosomal RNA [K01981]
* 123469122: 5S ribosomal RNA [K01981]
* 123469123: 5S ribosomal RNA [K01981]
* 123469124: 5S ribosomal RNA [K01981]
* 123469125: 5S ribosomal RNA [K01981]
* 123469126: 5S ribosomal RNA [K01981]
* 123469127: 5S ribosomal RNA [K01981]
* 123469128: 5S ribosomal RNA [K01981]
* 123469129: 5S ribosomal RNA [K01981]
* 123469130: 5S ribosomal RNA [K01981]
* 123469131: 5S ribosomal RNA [K01981]
* 123469132: 5S ribosomal RNA [K01981]
* 123469133: 5S ribosomal RNA [K01981]
* 123469134: 5S ribosomal RNA [K01981]
* 123469135: 5S ribosomal RNA [K01981]
* 123469141: 5S ribosomal RNA [K01981]
* 123469142: 5S ribosomal RNA [K01981]
* 123469211: 5S ribosomal RNA [K01981]
* 123469212: 5S ribosomal RNA [K01981]
* 123469213: 5S ribosomal RNA [K01981]
* 123469214: 5S ribosomal RNA [K01981]
* 123469215: 5S ribosomal RNA [K01981]
* 123469216: 5S ribosomal RNA [K01981]
* 123469217: 5S ribosomal RNA [K01981]
* 123469218: 5S ribosomal RNA [K01981]
* 123469219: 5S ribosomal RNA [K01981]
* 123469220: 5S ribosomal RNA [K01981]
* 123469221: 5S ribosomal RNA [K01981]
* 123469222: 5S ribosomal RNA [K01981]
* 123469223: 5S ribosomal RNA [K01981]
* 123469224: 5S ribosomal RNA [K01981]
* 123469225: 5S ribosomal RNA [K01981]
* 123469226: 5S ribosomal RNA [K01981]
* 123469227: 5S ribosomal RNA [K01981]
* 123469228: 5S ribosomal RNA [K01981]
* 123469229: 5S ribosomal RNA [K01981]
* 123469230: 5S ribosomal RNA [K01981]
* 123469231: 5S ribosomal RNA [K01981]
* 123469232: 5S ribosomal RNA [K01981]
* 123469233: 5S ribosomal RNA [K01981]
* 123469234: 5S ribosomal RNA [K01981]
* 123469241: 5S ribosomal RNA [K01981]
* 123469242: 5S ribosomal RNA [K01981]
* 123469245: 5S ribosomal RNA [K01981]
* 123469246: 5S ribosomal RNA [K01981]
* 123469247: 5S ribosomal RNA [K01981]
* 123469248: 5S ribosomal RNA [K01981]
* 123469249: 5S ribosomal RNA [K01981]
* 123469250: 5S ribosomal RNA [K01981]
* 123469252: 5S ribosomal RNA [K01981]
* 123469253: 5S ribosomal RNA [K01981]
* 123469254: 5S ribosomal RNA [K01981]
* 123469255: 5S ribosomal RNA [K01981]
* 123469256: 5S ribosomal RNA [K01981]
* 123469257: 5S ribosomal RNA [K01981]
* 123469258: 5S ribosomal RNA [K01981]
* 123469259: 5S ribosomal RNA [K01981]
* 123469260: 5S ribosomal RNA [K01981]
* 123469261: 5S ribosomal RNA [K01981]
* 123469262: 5S ribosomal RNA [K01981]
* 123469263: 5S ribosomal RNA [K01981]
* 123469264: 5S ribosomal RNA [K01981]
* 123469268: 5S ribosomal RNA [K01981]
* 123469273: 5S ribosomal RNA [K01981]
* 123469274: 5S ribosomal RNA [K01981]
* 123472679: 5S ribosomal RNA [K01981]
* 123472685: 5S ribosomal RNA [K01981]
* 123472696: 5S ribosomal RNA [K01981]
* 123472707: 5S ribosomal RNA [K01981]
* 123472718: 5S ribosomal RNA [K01981]
* 123472728: 5S ribosomal RNA [K01981]
* 123472738: 5S ribosomal RNA [K01981]
* 123472749: 5S ribosomal RNA [K01981]
* 123472760: 5S ribosomal RNA [K01981]
* 123472771: 5S ribosomal RNA [K01981]
* 123472775: 5S ribosomal RNA [K01981]
* 123472781: 5S ribosomal RNA [K01981]
* 123472792: 5S ribosomal RNA [K01981]
* 123472802: 5S ribosomal RNA [K01981]
* 123472813: 5S ribosomal RNA [K01981]
* 123472824: 5S ribosomal RNA [K01981]
* 123472835: 5S ribosomal RNA [K01981]
* 123472846: 5S ribosomal RNA [K01981]
* 123472856: 5S ribosomal RNA [K01981]
* 123472866: 5S ribosomal RNA [K01981]
* 123472876: 5S ribosomal RNA [K01981]
* 123472882: 5S ribosomal RNA [K01981]
* 123472888: 5S ribosomal RNA [K01981]
* 123472899: 5S ribosomal RNA [K01981]
* 123472910: 5S ribosomal RNA [K01981]
* 123472920: 5S ribosomal RNA [K01981]
* 123472930: 5S ribosomal RNA [K01981]
* 123472941: 5S ribosomal RNA [K01981]
* 123472952: 5S ribosomal RNA [K01981]
* 123472963: 5S ribosomal RNA [K01981]
* 123472975: 5S ribosomal RNA [K01981]
* 123472983: 5S ribosomal RNA [K01981]
* 123472985: 5S ribosomal RNA [K01981]
* 123472986: 5S ribosomal RNA [K01981]
* 123472987: 5S ribosomal RNA [K01981]
* 123472988: 5S ribosomal RNA [K01981]
* 123472989: 5S ribosomal RNA [K01981]
* 123472990: 5S ribosomal RNA [K01981]
* 123472991: 5S ribosomal RNA [K01981]
* 123472992: 5S ribosomal RNA [K01981]
* 123472993: 5S ribosomal RNA [K01981]
* 123472994: 5S ribosomal RNA [K01981]
* 123472995: 5S ribosomal RNA [K01981]
* 123472996: 5S ribosomal RNA [K01981]
* 123472997: 5S ribosomal RNA [K01981]
* 116935918: 5.8S ribosomal RNA [K01986]
* YC34_gr01 (24147222): 12S ribosomal RNA [K26191]
* YC34_gr02 (24147220): 16S ribosomal RNA [K26192]
* 116920321: 40S ribosomal protein SA [K02998]
* 123471445: 40S ribosomal protein SA-like [K02998]
* 116920915: 40S ribosomal protein S2 [K02981]
* 116934987: LOW QUALITY PROTEIN: 40S ribosomal protein S2 [K02981]
* RpS3 (116932199): 40S ribosomal protein S3-A [K02985]
* RpS3A (116924436): 40S ribosomal protein S3a [K02984]
* 116933059: uncharacterized protein LOC116933059 [K02987]
* 116916968: 40S ribosomal protein S5 [K02989]
* RpS6 (116932108): 40S ribosomal protein S6 [K02991]
* RpS7 (116932993): 40S ribosomal protein S7 [K02993]
* RpS8 (116925613): 40S ribosomal protein S8 [K02995]
* 116927664: 40S ribosomal protein S9 [K02997]
* 116927665: 40S ribosomal protein S9 [K02997]
* 116934703: 40S ribosomal protein S9 [K02997]
* 116925293: 40S ribosomal protein S10 isoform X2 [K02947]
* RpS11 (116933462): 40S ribosomal protein S11 [K02949]
* RpS12 (116919186): 40S ribosomal protein S12 [K02951]
* 116932611: 40S ribosomal protein S14a [K02955]
* RpS15 (116931150): 40S ribosomal protein S15 [K02958]
* 116919498: 40S ribosomal protein S15Aa [K02957]
* RpS16 (116924042): 40S ribosomal protein S16 [K02960]
* RpS17 (116930198): 40S ribosomal protein S17 [K02962]
* RpS18 (116933878): 40S ribosomal protein S18 [K02964]
* 116929494: 40S ribosomal protein S19 [K02966]
* RpS21 (116919786): 40S ribosomal protein S21 [K02971]
* RpS23 (116929355): 40S ribosomal protein S23 [K02973]
* RpS24 (116931558): 40S ribosomal protein S24 isoform X1 [K02974]
* RpS25 (116924210): 40S ribosomal protein S25 isoform X2 [K02975]
* RpS26 (116931057): 40S ribosomal protein S26 [K02976]
* RpS27 (116923509): 40S ribosomal protein S27 [K02978]
* RpS30 (116930166): ubiquitin-like protein FUBI [K02983]
* Rack1 (116921274): guanine nucleotide-binding protein subunit beta-2-like 1 [K14753]
* 116918466: 28S ribosomal protein S2, mitochondrial [K02967]
* mRpS5 (116919271): 28S ribosomal protein S5, mitochondrial [K02988]
* 116921962: 28S ribosomal protein S7, mitochondrial [K02992]
* 116936801: LOW QUALITY PROTEIN: 28S ribosomal protein S7, mitochondrial [K02992]
* 123470759: 28S ribosomal protein S7, mitochondrial-like [K02992]
* 116923983: 28S ribosomal protein S9, mitochondrial isoform X1 [K02996]
* 123472520: 28S ribosomal protein S9, mitochondrial-like [K02996]
* 123472656: LOW QUALITY PROTEIN: 28S ribosomal protein S9, mitochondrial-like [K02996]
* mRpS10 (116922356): 28S ribosomal protein S10, mitochondrial isoform X1 [K02946]
* mRpS11 (116922268): 28S ribosomal protein S11, mitochondrial [K02948]
* 116932431: 40S ribosomal protein S12, mitochondrial [K02950]
* mRpS14 (116920742): 28S ribosomal protein S14, mitochondrial [K02954]
* mRpS16 (116925886): probable 28S ribosomal protein S16, mitochondrial [K02959]
* mRpS17 (116931856): 28S ribosomal protein S17, mitochondrial [K02961]
* mRpS18A (116926009): 28S ribosomal protein S18a, mitochondrial [K02963]
* mRpS18C (116932714): 28S ribosomal protein S18c, mitochondrial [K02963]
* mRpS21 (116925028): 28S ribosomal protein S21, mitochondrial [K02970]
* mRpS18B (116917313): 28S ribosomal protein S18b, mitochondrial [K16174]
* mRpS22 (123470507): 28S ribosomal protein S22, mitochondrial-like [K17401]
* mRpS23 (116930409): 28S ribosomal protein S23, mitochondrial [K17402]
* mRpS24 (116936561): 28S ribosomal protein S24, mitochondrial [K17403]
* mRpS25 (116926071): probable 28S ribosomal protein S25, mitochondrial isoform X1 [K17404]
* mRpS26 (116918566): probable 28S ribosomal protein S26, mitochondrial [K17405]
* 116919524: 28S ribosomal protein S27, mitochondrial [K17406]
* 116922129: 28S ribosomal protein S28, mitochondrial [K17407]
* 123471499: 28S ribosomal protein S28, mitochondrial-like [K17407]
* mRpS29 (116917419): 28S ribosomal protein S29, mitochondrial isoform X1 [K17408]
* mRpS30 (116932811): LOW QUALITY PROTEIN: 28S ribosomal protein S30, mitochondrial [K17409]
* 116927864: uncharacterized protein LOC116927864 isoform X1 [K17410]
* 123467765: LOW QUALITY PROTEIN: 28S ribosomal protein S31, mitochondrial-like [K17410]
* 116930727: 28S ribosomal protein S33, mitochondrial [K17411]
* 116934739: 28S ribosomal protein S33, mitochondrial [K17411]
* 123475795: 28S ribosomal protein S33, mitochondrial-like [K17411]
* mRpS34 (116919017): uncharacterized protein LOC116919017 [K17412]
* mRpS35 (116915432): 28S ribosomal protein S35, mitochondrial [K17413]
* 116916792: uncharacterized protein LOC116916792 [K27290]
* 116930111: uncharacterized protein LOC116930111 [K16830]
* 116921914: protein PTCD3 homolog, mitochondrial isoform X1 [K17659]
* 116915850: 60S ribosomal protein L3 [K02925]
* 116924409: LOW QUALITY PROTEIN: 60S ribosomal protein L3-like [K02925]
* 116925891: 60S ribosomal protein L3 [K02925]
* RpL5 (116919709): 60S ribosomal protein L5 [K02932]
* RpL6 (116921293): 60S ribosomal protein L6 [K02934]
* RpL7 (116916899): 60S ribosomal protein L7 [K02937]
* RpL7A (116935193): 60S ribosomal protein L7a [K02936]
* RpL8 (116921695): 60S ribosomal protein L8 [K02938]
* RpL9 (116917671): 60S ribosomal protein L9 [K02940]
* RpL10 (116916002): 60S ribosomal protein L10 [K02866]
* RpL10Ab (116924499): 60S ribosomal protein L10a [K02865]
* RpL11 (116921600): 60S ribosomal protein L11 [K02868]
* RpL12 (116927778): 60S ribosomal protein L12 [K02870]
* RpL13 (116917168): 60S ribosomal protein L13 [K02873]
* RpL13A (116926678): 60S ribosomal protein L13a [K02872]
* RpL14 (116923022): 60S ribosomal protein L14 [K02875]
* RpL15 (116916777): 60S ribosomal protein L15 [K02877]
* RpL17 (116936591): 60S ribosomal protein L17 [K02880]
* 116917863: 60S ribosomal protein L18 [K02883]
* 123470037: 60S ribosomal protein L18-like [K02883]
* RpL18A (116919516): 60S ribosomal protein L18a [K02882]
* RpL19 (116929132): 60S ribosomal protein L19 [K02885]
* RpL21 (116926205): LOW QUALITY PROTEIN: 60S ribosomal protein L21 [K02889]
* 123469844: LOW QUALITY PROTEIN: 60S ribosomal protein L22-like [K02891]
* RpL23 (116916222): 60S ribosomal protein L23 isoform X2 [K02894]
* RpL23A (116930051): transcriptional regulatory protein AlgP [K02893]
* RpL24 (116923834): 60S ribosomal protein L24 [K02896]
* RpL24-like (116928062): probable ribosome biogenesis protein RLP24 [K02896]
* RpL26 (123474390): 60S ribosomal protein L26-like [K02898]
* RpL27 (116922028): 60S ribosomal protein L27 [K02901]
* RpL27A (116936639): 60S ribosomal protein L27a [K02900]
* RpL28 (116928617): 60S ribosomal protein L28 [K02903]
* RpL30 (123475450): 60S ribosomal protein L30-like [K02908]
* RpL31 (116923401): 60S ribosomal protein L31 [K02910]
* RpL32 (116916353): 60S ribosomal protein L32 [K02912]
* 116922127: 60S ribosomal protein L34 [K02915]
* RpL35 (116932885): 60S ribosomal protein L35 [K02918]
* RpL35A (116926729): LOW QUALITY PROTEIN: 60S ribosomal protein L35a [K02917]
* 116924847: probable 60S ribosomal protein L37-A [K02922]
* RpL39 (123473730): 60S ribosomal protein L39-like [K02924]
* 116928468: ubiquitin-60S ribosomal protein L40 [K02927]
* 123469433: ubiquitin-60S ribosomal protein L40 [K02927]
* RpL36A (116932218): 60S ribosomal protein L44 [K02929]
* RpLP0 (116925590): 60S acidic ribosomal protein P0 [K02941]
* RpLP1 (116922405): 60S acidic ribosomal protein P1 [K02942]
* RpLP2 (116921881): 60S acidic ribosomal protein P2 [K02943]
* mRpL1 (116929310): 39S ribosomal protein L1, mitochondrial [K02863]
* mRpL2 (116921889): 39S ribosomal protein L2, mitochondrial [K02886]
* mRpL3 (116918265): 39S ribosomal protein L3, mitochondrial isoform X1 [K02906]
* mRpL4 (116921164): 39S ribosomal protein L4, mitochondrial [K02926]
* mRpL9 (116923361): 39S ribosomal protein L9, mitochondrial [K02939]
* mRpL10 (116915585): 39S ribosomal protein L10, mitochondrial [K02864]
* mRpL11 (116928598): 39S ribosomal protein L11, mitochondrial [K02867]
* mRpL12 (116917116): 39S ribosomal protein L12, mitochondrial [K02935]
* mRpL13 (116917697): 39S ribosomal protein L13, mitochondrial [K02871]
* mRpL14 (116931220): 39S ribosomal protein L14, mitochondrial [K02874]
* mRpL16 (116917412): LOW QUALITY PROTEIN: 39S ribosomal protein L16, mitochondrial [K02878]
* mRpL18 (123472568): 39S ribosomal protein L18, mitochondrial-like [K02881]
* mRpL19 (116927742): 39S ribosomal protein L19, mitochondrial [K02884]
* 116923736: 50S ribosomal protein L20 [K02887]
* 123472410: 50S ribosomal protein L20-like [K02887]
* mRpL21 (116919207): 39S ribosomal protein L21, mitochondrial [K02888]
* mRpL22 (116936573): 39S ribosomal protein L22, mitochondrial [K02890]
* mRpL23 (116926589): LOW QUALITY PROTEIN: 39S ribosomal protein L23, mitochondrial [K02892]
* 116922027: probable 39S ribosomal protein L24, mitochondrial [K02895]
* 123471605: probable 39S ribosomal protein L24, mitochondrial isoform X1 [K02895]
* 123471606: probable 39S ribosomal protein L24, mitochondrial isoform X1 [K02895]
* mRpL27 (116927379): 50S ribosomal protein L27 [K02899]
* mRpL28 (116925289): LOW QUALITY PROTEIN: 39S ribosomal protein L28, mitochondrial [K02902]
* mRpL30 (116921844): uncharacterized protein LOC116921844 [K02907]
* mRpL32 (116915742): 39S ribosomal protein L32, mitochondrial [K02911]
* mRpL35 (116919858): 39S ribosomal protein L35, mitochondrial [K02916]
* mRpL37 (116929058): 39S ribosomal protein L37, mitochondrial [K17418]
* mRpL38 (116916491): 39S ribosomal protein L38, mitochondrial [K17419]
* mRpL40 (116936377): 39S ribosomal protein L40, mitochondrial [K17421]
* mRpL41 (116919539): 39S ribosomal protein L41, mitochondrial [K17422]
* mRpL42 (116920783): 39S ribosomal protein L42, mitochondrial [K17423]
* mRpL43 (116917405): 39S ribosomal protein L43, mitochondrial [K17424]
* mRpL44 (116916729): LOW QUALITY PROTEIN: 39S ribosomal protein L44, mitochondrial [K17425; EC 3.1.26.-]
* mRpL45 (116923426): probable 39S ribosomal protein L45, mitochondrial [K17426]
* mRpL46 (116930438): 39S ribosomal protein L46, mitochondrial [K17427]
* mRpL47 (116928621): uncharacterized protein LOC116928621 [K17428]
* mRpL48 (116931146): 39S ribosomal protein L48, mitochondrial [K17429]
* mRpL49 (116917462): 39S ribosomal protein L49, mitochondrial isoform X1 [K17430]
* mRpL50 (116928006): 39S ribosomal protein L50, mitochondrial [K17431]
* mRpL51 (116923709): 39S ribosomal protein L51, mitochondrial [K17432]
* 116922264: 39S ribosomal protein L52, mitochondrial [K17433]
* 116922360: 39S ribosomal protein L52, mitochondrial isoform X2 [K17433]
* 116930522: 39S ribosomal protein L52, mitochondrial [K17433]
* 123472242: 39S ribosomal protein L52, mitochondrial-like [K17433]
* 123472548: 39S ribosomal protein L52, mitochondrial-like [K17433]
* mRpL53 (116925621): 39S ribosomal protein L53, mitochondrial [K17434]
* mRpL54 (116919526): 39S ribosomal protein L54, mitochondrial [K17435]
* mRpL55 (116929729): 39S ribosomal protein L55, mitochondrial [K17436]
* 116927848: uncharacterized protein LOC116927848 [K29076]
* 116927876: peptidyl-tRNA hydrolase ICT1, mitochondrial [K15033; EC 3.1.1.29]
* 123474344: peptidyl-tRNA hydrolase ICT1, mitochondrial-like [K15033; EC 3.1.1.29]
* CRIF (116927951): growth arrest and DNA damage-inducible proteins-interacting protein 1 [K29077]
